EMBL GEMs Chryseobacterium chaponense DSM 23145: Central Metabolism
Organism: Chryseobacterium chaponense DSM 23145
4 reactions and 7 genes.
The model file names no subsystems; reactions are grouped by the subsystem or pathway that their identifiers have in BiGG, VMH, KEGG or MetaCyc, so a group may be only a fragment of its pathway.

1. Inositol 2-dehydrogenase, EC 1.1.1.18
   Myo-Inositol + NAD+ => H+ + NADH + 2-Inosose  (cytosol)
   Genes: WP_076384446.1

2. 3-oxoacid CoA-transferase (Succinyl-CoA: acetoacetate), EC 2.8.3.5
   Acetoacetate + Succinyl-CoA => Acetoacetyl-CoA + Succinate  (cytosol)
   Genes: WP_076387444.1 or WP_076387446.1 or (WP_076387444.1 and WP_076387446.1)

3. Fumarate reductase / succinate dehydrogenase (irreversible) (periplasmic, membrane potential dissipating)
   Menaquinone 8 [cytosol] + Succinate [cytosol] + 2 H+ [periplasm] => Fumarate [cytosol] + 2 H+ [cytosol] + Menaquinol 8 [cytosol]
   Genes: WP_076385114.1 and WP_076385116.1 and WP_076385118.1

4. Pyruvate,phosphate dikinase., EC 2.7.9.1
   ATP + Phosphate + Pyruvate => AMP + H+ + Phosphoenolpyruvate + Diphosphate  (cytosol)
   Genes: WP_076387589.1